CTP biosynthesis via de novo pathway in Aliidongia dinghuensis

Class: Pyrimidine metabolism. Proteins placed by automatic annotation (unreviewed entries).

Sub-pathway: UDP from UMP (UMPK route)
Step 1 of 1: UMP kinase (EC 2.7.4.22). Genes: pyrH (GCM10011611_53580, A0A8J2YYV7)
  UMP + ATP = UDP + ADP [RHEA:24400]

Sub-pathway: CTP from UDP
Step 2 of 2: CTP synthase (glutamine hydrolyzing) (EC 6.3.4.2). Genes: pyrG (GCM10011611_20980, A0A8J2YSG3)
  UTP + L-glutamine + ATP + H2O = CTP + L-glutamate + ADP + phosphate + 2 H(+) [RHEA:26426]
  L-glutamine + H2O = L-glutamate + NH4(+) [RHEA:15889]
  UTP + NH4(+) + ATP = CTP + ADP + phosphate + 2 H(+) [RHEA:16597]
